Phospholipid metabolism in Rhizobium mesoamericanum STM3625

Class: Lipid metabolism. Proteins placed by automatic annotation (unreviewed entries).

Member: acyl phosphate:glycerol-3-phosphate acyltransferase (EC 2.3.1.275). Genes: plsY (BN77_2413, K0PV07)
  an acyl phosphate + sn-glycerol 3-phosphate = a 1-acyl-sn-glycero-3-phosphate + phosphate [RHEA:34075]
Member: phosphate acyltransferase (EC 2.3.1.274). Genes: plsX (BN77_2236, K0PMC0)
  a fatty acyl-[ACP] + phosphate = an acyl phosphate + holo-[ACP] [RHEA:42292]
